Urea degradation in Paramesorhizobium leguminum

Class: Nitrogen metabolism. Proteins placed by automatic annotation (unreviewed entries).

Sub-pathway: CO(2) and NH(3) from urea (urease route)
Step 1 of 1: urease (EC 3.5.1.5). Genes: ureA (C7477_11463, A0A318SYX8), ureB (C7477_11465, A0A318T0V0), ureC (C7477_11466, A0A318T9G2)
  urea + 2 H2O + H(+) = hydrogencarbonate + 2 NH4(+) [RHEA:20557]
